Pathway: Histidine metabolism - Botrimarina mediterranea
KEGG pathway bmei00340
Organism: Botrimarina mediterranea (Prokaryotes > Bacteria > Planctomycetota > Botrimarina)
The steps and any description are KEGG's general ones. This genome's genes are matched to them by orthology.
Class: Metabolism > Amino acid metabolism

Histidine biosynthesis, PRPP => histidine (module M00026, complete in this genome)
(1) 5-Phospho-alpha-D-ribose 1-diphosphate <=> 1-(5-Phospho-D-ribosyl)-ATP. 1-(5-Phospho-D-ribosyl)-ATP + Diphosphate <=> ATP + 5-Phospho-alpha-D-ribose 1-diphosphate (R01071, EC 2.4.2.17). Catalysed by ATP phosphoribosyltransferase: hisG (Spa11_14650).
(2) 1-(5-Phospho-D-ribosyl)-ATP => Phosphoribosyl-AMP. 1-(5-Phospho-D-ribosyl)-ATP + H2O <=> Phosphoribosyl-AMP + Diphosphate (R04035, EC 3.6.1.31). Catalysed by phosphoribosyl-ATP pyrophosphohydrolase: hisE (Spa11_14640).
(3) Phosphoribosyl-AMP => 5-(5-Phospho-D-ribosylaminoformimino)-1-(5-phosphoribosyl)-imidazole-4-carboxamide. Phosphoribosyl-AMP + H2O <=> 5-(5-Phospho-D-ribosylaminoformimino)-1-(5-phosphoribosyl)-imidazole-4-carboxamide (R04037, EC 3.5.4.19). Catalysed by phosphoribosyl-AMP cyclohydrolase: Spa11_04550.
(4) 5-(5-Phospho-D-ribosylaminoformimino)-1-(5-phosphoribosyl)-imidazole-4-carboxamide <=> N-(5'-Phospho-D-1'-ribulosylformimino)-5-amino-1-(5''-phospho-D-ribosyl)-4-imidazolecarboxamide (R04640, EC 5.3.1.16). Catalysed by phosphoribosylformimino-5-aminoimidazole carboxamide ribotide isomerase: hisA (Spa11_34400).
(5) N-(5'-Phospho-D-1'-ribulosylformimino)-5-amino-1-(5''-phospho-D-ribosyl)-4-imidazolecarboxamide => D-erythro-1-(Imidazol-4-yl)glycerol 3-phosphate. N-(5'-Phospho-D-1'-ribulosylformimino)-5-amino-1-(5''-phospho-D-ribosyl)-4-imidazolecarboxamide + L-Glutamine <=> D-erythro-1-(Imidazol-4-yl)glycerol 3-phosphate + 1-(5'-Phosphoribosyl)-5-amino-4-imidazolecarboxamide + L-Glutamate (R04558, EC 4.3.2.10). Catalysed by imidazole glycerol-phosphate synthase subunit HisF: hisF (Spa11_40360); imidazole glycerol-phosphate synthase subunit HisH: hisH1 (Spa11_32040).
(6) D-erythro-1-(Imidazol-4-yl)glycerol 3-phosphate => 3-(Imidazol-4-yl)-2-oxopropyl phosphate. D-erythro-1-(Imidazol-4-yl)glycerol 3-phosphate <=> 3-(Imidazol-4-yl)-2-oxopropyl phosphate + H2O (R03457, EC 4.2.1.19). Catalysed by imidazoleglycerol-phosphate dehydratase: hisB (Spa11_25930).
(7) 3-(Imidazol-4-yl)-2-oxopropyl phosphate <=> L-Histidinol phosphate. L-Histidinol phosphate + 2-Oxoglutarate <=> 3-(Imidazol-4-yl)-2-oxopropyl phosphate + L-Glutamate (R03243, EC 2.6.1.9). Catalysed by histidinol-phosphate aminotransferase: hisC (Spa11_36660).
(8) L-Histidinol phosphate => L-Histidinol. L-Histidinol phosphate + H2O <=> L-Histidinol + Orthophosphate (R03013, EC 3.1.3.15). Catalysed by histidinol-phosphatase: hisN_2 (Spa11_35690).
(9) L-Histidinol => L-Histidinal. L-Histidinol + NAD+ <=> L-Histidinal + NADH + H+ (R03012, EC 1.1.1.23). Catalysed by histidinol dehydrogenase: hisD (Spa11_36680).
(10) L-Histidinal => L-Histidine. L-Histidinal + H2O + NAD+ <=> L-Histidine + NADH + H+ (R01163, EC 1.1.1.23). Catalysed by histidinol dehydrogenase: hisD.

Further reactions
* L-Histidine => Hercynine. L-Histidine + 3 S-Adenosyl-L-methionine + H+ <=> Hercynine + 3 S-Adenosyl-L-homocysteine (R01169, EC 2.1.1.44). Catalysed by L-histidine Nalpha-methyltransferase: egtD (Spa11_36470).
* Imidazole-4-acetaldehyde => Imidazole-4-acetate. Imidazole-4-acetaldehyde + NAD+ + H2O <=> Imidazole-4-acetate + NADH + H+ (R04065, EC 1.2.1.3). Catalysed by aldehyde dehydrogenase (NAD+): puuC (Spa11_01410).

Modules complete in this genome
* Histidine biosynthesis, PRPP => histidine (M00026)
